One subsystem of EMBL GEMs Alkaliphilus metalliredigens QYMF, a genome-scale metabolic model of Alkaliphilus metalliredigens QYMF: 34 reactions and 32 genes.
The model file names no subsystems; reactions are grouped by the subsystem or pathway that their identifiers have in BiGG, VMH, KEGG or MetaCyc, so a group may be only a fragment of its pathway.

- N2-Acetyl-L-ornithine + H2O => Acetate + Ornithine in the cytosol. Acetylornithine deacetylase (EC 3.5.1.16), encoded by WP_083760817.1.
- Carbamoyl phosphate + Ornithine <=> L-Citrulline + H+ + Phosphate in the cytosol. Ornithine carbamoyltransferase (EC 2.1.3.3), encoded by WP_012065567.1.
- L-Aspartate + ATP + L-Citrulline => AMP + N(omega)-(L-Arginino)succinate + H+ + Diphosphate in the cytosol. Argininosuccinate synthase (EC 6.3.4.5), encoded by WP_011971786.1.
- N(omega)-(L-Arginino)succinate <=> L-Arginine + Fumarate in the cytosol. Argininosuccinate lyase (EC 4.3.2.1), encoded by WP_011971785.1.
- L-Arginine + H+ => Agmatine + CO2 in the cytosol. Arginine decarboxylase (EC 4.1.1.19), encoded by WP_011971297.1.
- Agmatine + H2O => Putrescine + Urea in the cytosol. Agmatinase (EC 3.5.3.11), encoded by WP_012063776.1.
- 2-Oxoglutarate + Putrescine => 4-Aminobutanal + L-Glutamate in the cytosol. Putrescine Transaminase (EC 2.6.1.82), encoded by WP_012065338.1.
- 4-Aminobutanal + H2O + Nicotinamide adenine dinucleotide => 4-Aminobutanoate + 2 H+ + Nicotinamide adenine dinucleotide - reduced in the cytosol. Aminobutyraldehyde dehydrogenase (EC 1.2.1.3), no gene assigned.
- 4-Aminobutanoate + 2-Oxoglutarate => L-Glutamate + Succinic semialdehyde in the cytosol. 4-aminobutyrate transaminase (EC 2.6.1.19), encoded by WP_011971645.1 or WP_012061965.1.
- Acetyl-CoA + L-Glutamate => N-Acetyl-L-glutamate + Coenzyme A + H+ in the cytosol. N-acetylglutamate synthase (EC 2.3.1.1), encoded by WP_012064473.1.
- N-Acetyl-L-glutamate + ATP => N-Acetyl-L-glutamyl 5-phosphate + ADP in the cytosol. Acetylglutamate kinase (EC 2.7.2.8), encoded by WP_012064472.1.
- N-Acetyl-L-glutamate 5-semialdehyde + Nicotinamide adenine dinucleotide phosphate + Phosphate <=> N-Acetyl-L-glutamyl 5-phosphate + H+ + Nicotinamide adenine dinucleotide phosphate - reduced in the cytosol. N-acetyl-g-glutamyl-phosphate reductase (EC 1.2.1.38), encoded by WP_012064474.1.
- N2-Acetyl-L-ornithine + 2-Oxoglutarate <=> N-Acetyl-L-glutamate 5-semialdehyde + L-Glutamate in the cytosol. Acetylornithine transaminase (EC 2.6.1.11), encoded by WP_012064471.1 or WP_041721748.1.
- N-Acetyl-L-glutamate 5-semialdehyde + H2O => Acetate + L-Glutamate 5-semialdehyde in the cytosol. N-acetylornithine deacetylase, encoded by WP_083760817.1.
- L-Glutamate 5-semialdehyde => 1-Pyrroline-5-carboxylate + H+ + H2O in the cytosol. L-glutamate 5-semialdehyde dehydratase (spontaneous), spontaneous (no gene).
- 1-Pyrroline-5-carboxylate + 2 H+ + Nicotinamide adenine dinucleotide phosphate - reduced => Nicotinamide adenine dinucleotide phosphate + L-Proline in the cytosol. Pyrroline-5-carboxylate reductase (EC 1.5.1.2), encoded by WP_012063661.1.
- 1-Pyrroline-5-carboxylate + 2 H+ + Nicotinamide adenine dinucleotide - reduced => Nicotinamide adenine dinucleotide + L-Proline in the cytosol. Pyrroline-5-carboxylate reductase(nadh) (EC 1.5.99.8), encoded by WP_012063661.1.
- ATP + L-Glutamate => ADP + L-Glutamate 5-phosphate in the cytosol. Glutamate 5-kinase (EC 2.7.2.11), encoded by WP_012064727.1.
- L-Glutamate 5-phosphate + H+ + Nicotinamide adenine dinucleotide phosphate - reduced => L-Glutamate 5-semialdehyde + Nicotinamide adenine dinucleotide phosphate + Phosphate in the cytosol. Glutamate-5-semialdehyde dehydrogenase (EC 1.2.1.41), encoded by WP_012064728.1.
- L-Glutamate + 2-keto-4-methylthiobutyrate => 2-Oxoglutarate + L-Methionine in the cytosol. 2-keto-4-methylthiobutyrate transamination (EC 2.6.1.5, 2.6.1.57), encoded by WP_012064026.1.
- 2-Oxoglutarate + Ornithine => L-Glutamate + L-Glutamate 5-semialdehyde in the cytosol. Ornithine transaminase (EC 2.6.1.13), encoded by WP_012064471.1 or WP_012065338.1.
- H2O + Nicotinamide adenine dinucleotide + Succinic semialdehyde => 2 H+ + Nicotinamide adenine dinucleotide - reduced + Succinate in the cytosol. Succinate-semialdehyde dehydrogenase (NAD) (EC 1.2.1.24), encoded by WP_012065359.1 or WP_041721702.1.
- H2O + Nicotinamide adenine dinucleotide phosphate + Succinic semialdehyde => 2 H+ + Nicotinamide adenine dinucleotide phosphate - reduced + Succinate in the cytosol. Succinate-semialdehyde dehydrogenase (NADP) (EC 1.2.1.79), encoded by WP_012065359.1.
- S-Adenosylmethioninamine + Putrescine => 5-Methylthioadenosine + H+ + Spermidine in the cytosol. Spermidine synthase (EC 2.5.1.16), encoded by WP_012063775.1.
- 5-Methylthioadenosine + H2O => 5-Methylthio-D-ribose + Adenine in the cytosol. Methylthioadenosine nucleosidase (EC 3.2.2.9), encoded by WP_012063920.1.
- 5-Methylthio-D-ribose + ATP => ADP + H+ + 5-Methylthio-5-deoxy-D-ribose 1-phosphate in the cytosol. 5-methylthioribose kinase (EC 2.7.1.100), encoded by WP_012064835.1.
- 5-Methylthio-5-deoxy-D-ribose 1-phosphate <=> 5-Methylthio-5-deoxy-D-ribulose 1-phosphate in the cytosol. 5-methylthioribose-1-phosphate isomerase (EC 5.3.1.23), encoded by WP_012064836.1.
- 5-Methylthio-5-deoxy-D-ribulose 1-phosphate => H2O + 2,3-diketo-5-methylthio-1-phosphopentane in the cytosol. 5-Methylthio-5-deoxy-D-ribulose 1-phosphate dehydratase (EC 4.2.1.109), no gene assigned.
- H2O + O2 + 2,3-diketo-5-methylthio-1-phosphopentane => Formate + 2 H+ + Phosphate + 2-keto-4-methylthiobutyrate in the cytosol. 2,3-diketo-5-methylthio-1-phosphopentane degradation reaction, no gene assigned.
- 3 H2O + 2 Nicotinamide adenine dinucleotide + 2,3-diketo-5-methylthio-1-phosphopentane => Formate + 4 H+ + 2 Nicotinamide adenine dinucleotide - reduced + Phosphate + 2-keto-4-methylthiobutyrate in the cytosol. 2,3-diketo-5-methylthio-1-phosphopentane degradation reaction, no gene assigned.
- H+ + Ornithine => CO2 + Putrescine in the cytosol. Ornithine Decarboxylase (EC 4.1.1.17), encoded by WP_011971297.1.
- S-Adenosyl-L-methionine + H+ => S-Adenosylmethioninamine + CO2 in the cytosol. Adenosylmethionine decarboxylase (EC 4.1.1.50), encoded by WP_012063774.1 or WP_012063942.1.
- H2O + L-Prolinylglycine => Glycine + L-Proline in the cytosol. Aminopeptidase (pro-gly), encoded by WP_011971296.1 or WP_012065575.1.
- 2 ATP + L-Glutamine + H2O + Bicarbonate => 2 ADP + Carbamoyl phosphate + L-Glutamate + 2 H+ + Phosphate in the cytosol. Carbamoyl-phosphate synthase (glutamine-hydrolysing) (EC 6.3.5.5), encoded by (WP_012064469.1 and WP_012064470.1) or (WP_012065238.1 and WP_012065239.1).

Genes: WP_011971645.1, WP_012061965.1, WP_012064472.1, WP_012064473.1, WP_083760817.1, WP_012064471.1, WP_041721748.1, WP_012063774.1, WP_012063942.1, WP_012063776.1, WP_012064474.1, WP_011971296.1, WP_012065575.1, WP_011971297.1, WP_011971785.1, WP_011971786.1, WP_012064469.1, WP_012064470.1, WP_012065238.1, WP_012065239.1, WP_012064728.1, WP_012064727.1, WP_012063920.1, WP_012064836.1, WP_012064835.1, WP_012065567.1, WP_012065338.1, WP_012063661.1, WP_012063775.1, WP_012065359.1, WP_041721702.1, WP_012064026.1

Subsystem: Arginine and proline metabolism